Adenosylcobalamin biosynthesis in Marinobacter mobilis

Class: Cofactor biosynthesis. Proteins placed by automatic annotation (unreviewed entries).

Sub-pathway: adenosylcobalamin from cob(II)yrinate a,c-diamide
Step 2 of 7: corrinoid adenosyltransferase (EC 2.5.1.17). Genes: SAMN04487960_105271 (A0A1H3C356)
  2 cob(II)yrinate a,c diamide + reduced [electron-transfer flavoprotein] + 2 ATP = 2 adenosylcob(III)yrinate a,c-diamide + 2 triphosphate + oxidized [electron-transfer flavoprotein] + 3 H(+) [RHEA:11528]
  2 cob(II)alamin + reduced [electron-transfer flavoprotein] + 2 ATP = 2 adenosylcob(III)alamin + 2 triphosphate + oxidized [electron-transfer flavoprotein] + 3 H(+) [RHEA:28671]
Step 2 of 7: corrinoid adenosyltransferase (EC 2.5.1.17). Genes: SAMN04487960_10368 (A0A1H2UCL2)
  2 cob(II)alamin + reduced [electron-transfer flavoprotein] + 2 ATP = 2 adenosylcob(III)alamin + 2 triphosphate + oxidized [electron-transfer flavoprotein] + 3 H(+) [RHEA:28671]
  2 cob(II)yrinate a,c diamide + reduced [electron-transfer flavoprotein] + 2 ATP = 2 adenosylcob(III)yrinate a,c-diamide + 2 triphosphate + oxidized [electron-transfer flavoprotein] + 3 H(+) [RHEA:11528]
Step 5 of 7: adenosylcobinamide-phosphate guanylyltransferase (EC 2.7.7.62); adenosylcobinamide kinase (EC 2.7.1.156). Genes: SAMN04487960_105284 (A0A1H2Y8R3)
  adenosylcob(III)inamide phosphate + GTP + H(+) = adenosylcob(III)inamide-GDP + diphosphate [RHEA:22712]
  adenosylcob(III)inamide + GTP = adenosylcob(III)inamide phosphate + GDP + H(+) [RHEA:15765]
  adenosylcob(III)inamide + ATP = adenosylcob(III)inamide phosphate + ADP + H(+) [RHEA:15769]
Step 7 of 7: adenosylcobinamide-GDP ribazoletransferase (EC 2.7.8.26). Genes: cobS (SAMN04487960_105267, A0A1H2Y5M0)
  alpha-ribazole + adenosylcob(III)inamide-GDP = adenosylcob(III)alamin + GMP + H(+) [RHEA:16049]
  alpha-ribazole 5'-phosphate + adenosylcob(III)inamide-GDP = adenosylcob(III)alamin 5'-phosphate + GMP + H(+) [RHEA:23560]

Not placed at a step:
Member: threonine-phosphate decarboxylase (EC 4.1.1.81). Genes: SAMN04487960_105279 (A0A1H2Y6P3)
  O-phospho-L-threonine + H(+) = (R)-1-aminopropan-2-yl phosphate + CO2 [RHEA:11492]
Other members. Genes: cobQ (SAMN04487960_105270, A0A1H2Y6F8), cobD (SAMN04487960_105280, A0A1H2Y6T7)
